A KEGG organism pathway
Organism: Oceanicoccus sagamiensis (Prokaryotes > Bacteria > other Gammaproteobacteria > Oceanicoccus)
Projected from a reference pathway through KEGG orthologs, so not all of it need apply to this organism.

[Reaction sequence 1 (genes listed for only part of it)]
1. Tetrahydrofolate <=> 5,10-Methylenetetrahydrofolate. 5,10-Methylenetetrahydrofolate + Glycine + H2O <=> Tetrahydrofolate + L-Serine (R00945, EC 2.1.2.1). Catalysed by glycine hydroxymethyltransferase: glyA (BST96_09905).
2. 5,10-Methylenetetrahydrofolate <=> 5,10-Methenyltetrahydrofolate. 5,10-Methylenetetrahydrofolate + NADP+ <=> 5,10-Methenyltetrahydrofolate + NADPH (R01220, EC 1.5.1.5). Catalysed by methylenetetrahydrofolate dehydrogenase (NADP+) / methenyltetrahydrofolate cyclohydrolase: BST96_18900.
3. 5,10-Methenyltetrahydrofolate <=> 10-Formyltetrahydrofolate. 5,10-Methenyltetrahydrofolate + H2O <=> 10-Formyltetrahydrofolate + H+ (R01655, EC 3.5.4.9). Catalysed by methylenetetrahydrofolate dehydrogenase (NADP+) / methenyltetrahydrofolate cyclohydrolase: BST96_18900.
4. 10-Formyltetrahydrofolate <=> Tetrahydrofolate. Reaction R00943. No gene is listed for this step.

[Reaction sequence 2 (genes listed for only part of it)]
1. L-Methionine => S-Adenosyl-L-methionine. Orthophosphate + Diphosphate + S-Adenosyl-L-methionine <=> ATP + L-Methionine + H2O (R00177, EC 2.5.1.6). Catalysed by S-adenosylmethionine synthetase: BST96_03050, BST96_06025.
2. S-Adenosyl-L-methionine => S-Adenosyl-L-homocysteine. Reaction R04858. No gene is listed for this step.
3. S-Adenosyl-L-homocysteine => L-Homocysteine. S-Adenosyl-L-homocysteine + H2O <=> Adenosine + L-Homocysteine (R00192, EC 3.13.2.1). Catalysed by adenosylhomocysteinase: BST96_03045, BST96_06030.
4. L-Serine + L-Homocysteine => L-Cystathionine. Reaction R01290. No gene is listed for this step.

[Further reactions]
* 5-Methyltetrahydrofolate <=> Tetrahydrofolate. 5-Methyltetrahydrofolate + L-Homocysteine <=> Tetrahydrofolate + L-Methionine (R00946, EC 2.1.1.13). Catalysed by 5-methyltetrahydrofolate--homocysteine methyltransferase: BST96_16465.
* Tetrahydrofolate <=> 5,10-Methylenetetrahydrofolate. [Protein]-S8-aminomethyldihydrolipoyllysine + Tetrahydrofolate <=> Dihydrolipoylprotein + 5,10-Methylenetetrahydrofolate + Ammonia (R04125, EC 2.1.2.10). Catalysed by glycine cleavage system T protein (aminomethyltransferase): BST96_00205, gcvT (BST96_01620), BST96_18485.
* 5,10-Methylenetetrahydrofolate <=> Dihydrofolate. dUMP + 5,10-Methylenetetrahydrofolate <=> Dihydrofolate + dTMP (R02101, EC 2.1.1.45). Catalysed by thymidylate synthase: BST96_05855.
* 5,10-Methylenetetrahydrofolate => 5-Methyltetrahydrofolate. 5-Methyltetrahydrofolate + NAD+ <=> 5,10-Methylenetetrahydrofolate + NADH + H+ (R07168, EC 1.5.1.54). Catalysed by methylenetetrahydrofolate reductase (NADH): BST96_06035.
* 5,10-Methenyltetrahydrofolate => Folinic acid. Folinic acid <=> 5,10-Methenyltetrahydrofolate + H2O (R02300, EC 2.1.2.10). Catalysed by glycine cleavage system T protein (aminomethyltransferase): BST96_00205, gcvT, BST96_18485.
* Folinic acid => 5,10-Methenyltetrahydrofolate. ATP + Folinic acid + H+ <=> ADP + Orthophosphate + 5,10-Methenyltetrahydrofolate (R02301, EC 6.3.3.2). Catalysed by 5-formyltetrahydrofolate cyclo-ligase: BST96_05950.
* 5,10-Methenyltetrahydrofolate => Tetrahydrofolate. 5'-Phosphoribosylglycinamide + 5,10-Methenyltetrahydrofolate + H2O <=> 5'-Phosphoribosyl-N-formylglycinamide + Tetrahydrofolate (R04326, EC 2.1.2.2). Catalysed by phosphoribosylglycinamide formyltransferase 1: BST96_01925.
* 10-Formyltetrahydrofolate => Tetrahydrofolate. 10-Formyltetrahydrofolate + H2O <=> Formate + Tetrahydrofolate (R00944, EC 3.5.1.10). Catalysed by formyltetrahydrofolate deformylase: BST96_18465.
* 10-Formyltetrahydrofolate <=> Tetrahydrofolate. 10-Formyltetrahydrofolate + 5'-Phosphoribosylglycinamide <=> Tetrahydrofolate + 5'-Phosphoribosyl-N-formylglycinamide (R04325, EC 2.1.2.2). Catalysed by phosphoribosylglycinamide formyltransferase 1: BST96_01925.
* 10-Formyltetrahydrofolate <=> Tetrahydrofolate. 10-Formyltetrahydrofolate + 1-(5'-Phosphoribosyl)-5-amino-4-imidazolecarboxamide <=> Tetrahydrofolate + 1-(5'-Phosphoribosyl)-5-formamido-4-imidazolecarboxamide (R04560, EC 2.1.2.3). Catalysed by phosphoribosylaminoimidazolecarboxamide formyltransferase / IMP cyclohydrolase: BST96_05090.

[Other genes on the map]
* BST96_01625: glycine dehydrogenase (aminomethyl-transferring) [K00281; EC 1.4.4.2]
* BST96_16930: dihydrolipoyl dehydrogenase [K00382; EC 1.8.1.4]
* BST96_19685: dihydrolipoyl dehydrogenase [K00382; EC 1.8.1.4]
* BST96_05890: glycine cleavage system protein H [K02437]

Name of this pathway: One carbon pool by folate - Oceanicoccus sagamiensis
KEGG pathway osg00670
Class: Metabolism > Metabolism of cofactors and vitamins

[Modules complete in this genome]
* Glycine cleavage system (M00621)
